TCA cycle in Halosolutus gelatinilyticus SQT-29-1

Genome GCF_023028105.1 (Euryarchaeota); 10 of 16 orthologous groups present.

- GltA, Citrate synthase (COG0372; EC 2.3.3.16): MUH00_RS04535 (WP_247002577.1, 382 aa)
- AcnA, Aconitase A (COG1048; EC 4.2.1.3): MUH00_RS05315 (WP_247002770.1, 656 aa), MUH00_RS16170 (WP_247000331.1, 939 aa)
- Icd, Isocitrate dehydrogenase (COG0538; EC 1.1.1.42): MUH00_RS11020 (WP_246998448.1, 420 aa)
- LeuB, Isocitrate dehydrogenase (COG0473; EC 1.1.1.42): MUH00_RS02435 (WP_247002185.1, 326 aa)
- SucD, Succinyl-CoA synthetase, alpha subunit (COG0074; EC 6.2.1.5): MUH00_RS00105 (WP_247001450.1, 290 aa)
- SucC, Succinyl-CoA synthetase, beta subunit (COG0045; EC 6.2.1.5): MUH00_RS00110 (WP_247001452.1, 383 aa)
- SdhA, Succinate dehydrogenase, flavoprotein subunit (COG1053; EC 1.3.5.1): MUH00_RS15295 (WP_247000017.1, 612 aa)
- SdhB/FrdB, Succinate dehydrogenase, Fe-S protein subunit (COG0479; EC 1.3.5.1): MUH00_RS15300 (WP_247000019.1, 287 aa)
- FumC, Fumarase hydratase, class II (COG0114; EC 4.2.1.2): MUH00_RS16735 (WP_247000525.1, 469 aa)
- Mdh, Malate dehydrogenase (COG0039; EC 1.1.1.37): MUH00_RS07930 (WP_247003558.1, 304 aa), MUH00_RS20410 (WP_247004116.1, 317 aa)
Not found in this genome: AcnB (COG1049), IcdM (COG2838), SucA (COG0567), TtdA (COG1951), FumA (COG1838), AllD (COG2055)
